Pathway: Purine metabolism - Capnocytophaga haemolytica
KEGG pathway chg00230
Organism: Capnocytophaga haemolytica (Prokaryotes > Bacteria > Bacteroidota > Capnocytophaga)
The steps and any description are KEGG's general ones. This genome's genes are matched to them by orthology.
Class: Metabolism > Nucleotide metabolism

[De novo purine biosynthesis, PRPP + glutamine => IMP (module M00048, complete in this genome)]
Step 1: 5-Phospho-alpha-D-ribose 1-diphosphate + L-Glutamine => 5-Phosphoribosylamine. 5-Phosphoribosylamine + Diphosphate + L-Glutamate <=> L-Glutamine + 5-Phospho-alpha-D-ribose 1-diphosphate + H2O (R01072, EC 2.4.2.14). Catalysed by amidophosphoribosyltransferase: AXF12_00405.
Step 2: 5-Phosphoribosylamine => 5'-Phosphoribosylglycinamide. ATP + 5-Phosphoribosylamine + Glycine <=> ADP + Orthophosphate + 5'-Phosphoribosylglycinamide (R04144, EC 6.3.4.13). Catalysed by phosphoribosylamine---glycine ligase: AXF12_02345.
Step 3: 5'-Phosphoribosylglycinamide => 5'-Phosphoribosyl-N-formylglycinamide. 10-Formyltetrahydrofolate + 5'-Phosphoribosylglycinamide <=> Tetrahydrofolate + 5'-Phosphoribosyl-N-formylglycinamide (R04325, EC 2.1.2.2). Catalysed by phosphoribosylglycinamide formyltransferase 1: AXF12_01990.
Step 4: 5'-Phosphoribosyl-N-formylglycinamide => 2-(Formamido)-N1-(5'-phosphoribosyl)acetamidine. ATP + 5'-Phosphoribosyl-N-formylglycinamide + L-Glutamine + H2O <=> ADP + Orthophosphate + 2-(Formamido)-N1-(5'-phosphoribosyl)acetamidine + L-Glutamate (R04463, EC 6.3.5.3). Catalysed by phosphoribosylformylglycinamidine synthase: AXF12_02845.
Step 5: 2-(Formamido)-N1-(5'-phosphoribosyl)acetamidine => Aminoimidazole ribotide. ATP + 2-(Formamido)-N1-(5'-phosphoribosyl)acetamidine <=> ADP + Orthophosphate + Aminoimidazole ribotide (R04208, EC 6.3.3.1). Catalysed by phosphoribosylformylglycinamidine cyclo-ligase: AXF12_08245.
Step 6: Aminoimidazole ribotide => 5-Carboxyamino-1-(5-phospho-D-ribosyl)imidazole. ATP + Aminoimidazole ribotide + HCO3- <=> ADP + Orthophosphate + 5-Carboxyamino-1-(5-phospho-D-ribosyl)imidazole (R07404, EC 6.3.4.18). Catalysed by 5-(carboxyamino)imidazole ribonucleotide synthase: AXF12_02115.
Step 7: 5-Carboxyamino-1-(5-phospho-D-ribosyl)imidazole <=> 1-(5-Phospho-D-ribosyl)-5-amino-4-imidazolecarboxylate (R07405, EC 5.4.99.18). Catalysed by 5-(carboxyamino)imidazole ribonucleotide mutase: AXF12_05620.
Step 8: 1-(5-Phospho-D-ribosyl)-5-amino-4-imidazolecarboxylate <=> 1-(5'-Phosphoribosyl)-5-amino-4-(N-succinocarboxamide)-imidazole. ATP + 1-(5-Phospho-D-ribosyl)-5-amino-4-imidazolecarboxylate + L-Aspartate <=> ADP + Orthophosphate + 1-(5'-Phosphoribosyl)-5-amino-4-(N-succinocarboxamide)-imidazole (R04591, EC 6.3.2.6). Catalysed by phosphoribosylaminoimidazole-succinocarboxamide synthase: AXF12_10325.
Step 9: 1-(5'-Phosphoribosyl)-5-amino-4-(N-succinocarboxamide)-imidazole <=> 1-(5'-Phosphoribosyl)-5-amino-4-imidazolecarboxamide. 1-(5'-Phosphoribosyl)-5-amino-4-(N-succinocarboxamide)-imidazole <=> Fumarate + 1-(5'-Phosphoribosyl)-5-amino-4-imidazolecarboxamide (R04559, EC 4.3.2.2). Catalysed by adenylosuccinate lyase: AXF12_10100.
Step 10: 1-(5'-Phosphoribosyl)-5-amino-4-imidazolecarboxamide => 1-(5'-Phosphoribosyl)-5-formamido-4-imidazolecarboxamide. 10-Formyltetrahydrofolate + 1-(5'-Phosphoribosyl)-5-amino-4-imidazolecarboxamide <=> Tetrahydrofolate + 1-(5'-Phosphoribosyl)-5-formamido-4-imidazolecarboxamide (R04560, EC 2.1.2.3). Catalysed by phosphoribosylaminoimidazolecarboxamide formyltransferase / IMP cyclohydrolase: AXF12_09205.
Step 11: 1-(5'-Phosphoribosyl)-5-formamido-4-imidazolecarboxamide <=> IMP. IMP + H2O <=> 1-(5'-Phosphoribosyl)-5-formamido-4-imidazolecarboxamide (R01127, EC 3.5.4.10). Catalysed by phosphoribosylaminoimidazolecarboxamide formyltransferase / IMP cyclohydrolase: AXF12_09205.

[Guanine ribonucleotide biosynthesis, IMP => GDP,GTP (module M00050, complete in this genome)]
Step 1: IMP => Xanthosine 5'-phosphate. IMP + NAD+ + H2O <=> Xanthosine 5'-phosphate + NADH + H+ (R01130, EC 1.1.1.205). Catalysed by IMP dehydrogenase: AXF12_08915.
Step 2: Xanthosine 5'-phosphate => GMP. ATP + Xanthosine 5'-phosphate + Ammonia <=> AMP + Diphosphate + GMP (R01230, EC 6.3.5.2). Catalysed by GMP synthase (glutamine-hydrolysing): guaA (AXF12_05625). Alternatively: ATP + Xanthosine 5'-phosphate + L-Glutamine + H2O <=> AMP + Diphosphate + GMP + L-Glutamate (R01231, EC 6.3.5.2). Catalysed by GMP synthase (glutamine-hydrolysing): guaA.
Step 3: GMP <=> GDP. ATP + GMP <=> ADP + GDP (R00332, EC 2.7.4.8). Catalysed by guanylate kinase: AXF12_08960.
Step 4: GDP <=> GTP. ATP + GDP <=> ADP + GTP (R00330, EC 2.7.4.6). Catalysed by nucleoside-diphosphate kinase: AXF12_00015.

[Adenine ribonucleotide biosynthesis, IMP => ADP,ATP (module M00049, complete in this genome)]
Step 1: IMP => N6-(1,2-Dicarboxyethyl)-AMP. GTP + IMP + L-Aspartate <=> GDP + Orthophosphate + N6-(1,2-Dicarboxyethyl)-AMP (R01135, EC 6.3.4.4). Catalysed by adenylosuccinate synthase: AXF12_09095.
Step 2: N6-(1,2-Dicarboxyethyl)-AMP => AMP. N6-(1,2-Dicarboxyethyl)-AMP <=> Fumarate + AMP (R01083, EC 4.3.2.2). Catalysed by adenylosuccinate lyase: AXF12_10100.
Step 3: AMP <=> ADP. ATP + AMP <=> 2 ADP (R00127, EC 2.7.4.3). Catalysed by adenylate kinase: AXF12_00840.
Step 4: ADP <=> ATP. ATP + NDP <=> ADP + Nucleoside triphosphate (R00331, EC 2.7.4.6). Catalysed by nucleoside-diphosphate kinase: AXF12_00015.

[Deoxyribonucleotide biosynthesis, ADP/GDP/CDP/UDP => dATP/dGTP/dCTP/dUTP (module M00053, complete in this genome)]
Step 1: ADP => dADP. dADP + Thioredoxin disulfide + H2O <=> Thioredoxin + ADP (R02017, EC 1.17.4.1). Catalysed by ribonucleoside-diphosphate reductase alpha chain: AXF12_08075; ribonucleoside-diphosphate reductase beta chain: AXF12_11675.
Step 2: dADP <=> dATP. ATP + dADP <=> ADP + dATP (R01137, EC 2.7.4.6). Catalysed by nucleoside-diphosphate kinase: AXF12_00015.
Step 3: New starting compound: GDP => dGDP. dGDP + Thioredoxin disulfide + H2O <=> GDP + Thioredoxin (R02019, EC 1.17.4.1). Catalysed by ribonucleoside-diphosphate reductase alpha chain: AXF12_08075; ribonucleoside-diphosphate reductase beta chain: AXF12_11675.
Step 4: dGDP <=> dGTP. ATP + dGDP <=> ADP + dGTP (R01857, EC 2.7.4.6). Catalysed by nucleoside-diphosphate kinase: AXF12_00015.
Step 5: New starting compound: CDP => dCDP. dCDP + Thioredoxin disulfide + H2O <=> Thioredoxin + CDP (R02024, EC 1.17.4.1). Catalysed by ribonucleoside-diphosphate reductase alpha chain: AXF12_08075; ribonucleoside-diphosphate reductase beta chain: AXF12_11675.
Step 6: dCDP => dCTP. ATP + dCDP <=> ADP + dCTP (R02326, EC 2.7.4.6). Catalysed by nucleoside-diphosphate kinase: AXF12_00015.
Step 7: New starting compound: UDP => dUDP. dUDP + Thioredoxin disulfide + H2O <=> Thioredoxin + UDP (R02018, EC 1.17.4.1). Catalysed by ribonucleoside-diphosphate reductase alpha chain: AXF12_08075; ribonucleoside-diphosphate reductase beta chain: AXF12_11675.
Step 8: dUDP => dUTP. ATP + dUDP <=> ADP + dUTP (R02331, EC 2.7.4.6). Catalysed by nucleoside-diphosphate kinase: AXF12_00015.

[Guanine ribonucleotide degradation, GMP => Urate (module M00959, partly present)]
Step 1: GMP => Guanosine. GMP + H2O <=> Guanosine + Orthophosphate (R01227, EC 3.1.3.5). Catalysed by 5'-nucleotidase: AXF12_08925; 5'/3'-nucleotidase: AXF12_10410.
Step 2: Guanosine <=> Guanine. Guanosine + Orthophosphate <=> Guanine + alpha-D-Ribose 1-phosphate (R02147, EC 2.4.2.1). Catalysed by purine-nucleoside phosphorylase: AXF12_06395.
Step 3: Guanine => Xanthine. Reaction R01676. No gene is listed for this step.
Step 4: Xanthine => Urate. Reaction R02103 or R02107. No gene is listed for this step.

[Further reactions]
- IMP => Inosine. IMP + H2O <=> Inosine + Orthophosphate (R01126, EC 3.1.3.5). Catalysed by 5'-nucleotidase: AXF12_08925; 5'/3'-nucleotidase: AXF12_10410.
- AMP => Adenosine. AMP + H2O <=> Adenosine + Orthophosphate (R00183, EC 3.1.3.5). Catalysed by 5'-nucleotidase: AXF12_08925; 5'/3'-nucleotidase: AXF12_10410.
- Inosine <=> Hypoxanthine. Inosine + Orthophosphate <=> Hypoxanthine + alpha-D-Ribose 1-phosphate (R01863, EC 2.4.2.1). Catalysed by purine-nucleoside phosphorylase: AXF12_06395.
- 5-Hydroxyisourate => 5-Hydroxy-2-oxo-4-ureido-2,5-dihydro-1H-imidazole-5-carboxylate. 5-Hydroxyisourate + H2O <=> 5-Hydroxy-2-oxo-4-ureido-2,5-dihydro-1H-imidazole-5-carboxylate (R06601, EC 3.5.2.17). Catalysed by 5-hydroxyisourate hydrolase: AXF12_03510.
- D-Ribose 5-phosphate => 5-Phospho-alpha-D-ribose 1-diphosphate. ATP + D-Ribose 5-phosphate <=> AMP + 5-Phospho-alpha-D-ribose 1-diphosphate (R01049, EC 2.7.6.1). Catalysed by ribose-phosphate pyrophosphokinase: AXF12_08445.
- 1-(5'-Phosphoribosyl)-5-amino-4-imidazolecarboxamide <=> 5-Amino-4-imidazolecarboxyamide. 1-(5'-Phosphoribosyl)-5-amino-4-imidazolecarboxamide + Diphosphate <=> 5-Amino-4-imidazolecarboxyamide + 5-Phospho-alpha-D-ribose 1-diphosphate (R04378, EC 2.4.2.7). Catalysed by adenine phosphoribosyltransferase: AXF12_03635.
- Adenine <=> Deoxyadenosine. Deoxyadenosine + Orthophosphate <=> Adenine + 2-Deoxy-D-ribose 1-phosphate (R02557, EC 2.4.2.1). Catalysed by purine-nucleoside phosphorylase: AXF12_06395.
- Deoxyadenosine => dAMP. ATP + Deoxyadenosine <=> ADP + dAMP (R02089, EC 2.7.1.76). Catalysed by deoxyadenosine/deoxycytidine kinase: AXF12_05440.
- dAMP <=> dADP. ATP + dAMP <=> ADP + dADP (R01547, EC 2.7.4.3). Catalysed by adenylate kinase: AXF12_00840.
- dAMP <=> Deoxyadenosine. dAMP + H2O <=> Deoxyadenosine + Orthophosphate (R02088, EC 3.1.3.5). Catalysed by 5'-nucleotidase: AXF12_08925; 5'/3'-nucleotidase: AXF12_10410.
- Deoxyinosine <=> Hypoxanthine. Deoxyinosine + Orthophosphate <=> Hypoxanthine + 2-Deoxy-D-ribose 1-phosphate (R02748, EC 2.4.2.1). Catalysed by purine-nucleoside phosphorylase: AXF12_06395.
- AMP <=> Adenine. AMP + Diphosphate <=> Adenine + 5-Phospho-alpha-D-ribose 1-diphosphate (R00190, EC 2.4.2.7). Catalysed by adenine phosphoribosyltransferase: AXF12_03635.
- Adenosine <=> Adenine. Adenosine + Orthophosphate <=> Adenine + alpha-D-Ribose 1-phosphate (R01561, EC 2.4.2.1). Catalysed by purine-nucleoside phosphorylase: AXF12_06395.
- Xanthosine 5'-phosphate => Xanthosine. Xanthosine 5'-phosphate + H2O <=> Xanthosine + Orthophosphate (R02719, EC 3.1.3.5). Catalysed by 5'-nucleotidase: AXF12_08925; 5'/3'-nucleotidase: AXF12_10410.
- Xanthosine <=> Xanthine. Xanthosine + Orthophosphate <=> Xanthine + alpha-D-Ribose 1-phosphate (R02297, EC 2.4.2.1). Catalysed by purine-nucleoside phosphorylase: AXF12_06395.
- ATP => dATP. ATP + Formate <=> dATP + CO2 + H2O (R11634, EC 1.1.98.6). Catalysed by ribonucleoside-triphosphate reductase (formate): AXF12_01050.
- dGTP => dGMP. dGTP + H2O <=> dGMP + Diphosphate (R01855, EC 3.6.1.-). Catalysed by XTP/dITP diphosphohydrolase: AXF12_09520.
- dGMP <=> Deoxyguanosine. dGMP + H2O <=> Deoxyguanosine + Orthophosphate (R01968, EC 3.1.3.5). Catalysed by 5'-nucleotidase: AXF12_08925; 5'/3'-nucleotidase: AXF12_10410.
- dGMP <=> dGDP. ATP + dGMP <=> ADP + dGDP (R02090, EC 2.7.4.8). Catalysed by guanylate kinase: AXF12_08960.
- N6-Succino-2-amino-2'-deoxyadenylate => dZMP. N6-Succino-2-amino-2'-deoxyadenylate <=> dZMP + Fumarate (R12851, EC 4.3.2.2). Catalysed by adenylosuccinate lyase: AXF12_10100.
- dZMP => dZDP. dZMP + ATP <=> dZDP + ADP (R12852, EC 2.7.4.8). Catalysed by guanylate kinase: AXF12_08960.
- dZDP => dZTP. dZDP + ATP <=> dZTP + ADP (R12853, EC 2.7.4.6). Catalysed by nucleoside-diphosphate kinase: AXF12_00015.
- Deoxyguanosine <=> Guanine. Deoxyguanosine + Orthophosphate <=> Guanine + 2-Deoxy-D-ribose 1-phosphate (R01969, EC 2.4.2.1). Catalysed by purine-nucleoside phosphorylase: AXF12_06395.
- dGTP => Deoxyguanosine. dGTP + H2O <=> Deoxyguanosine + Triphosphate (R01856, EC 3.1.5.1). Catalysed by dGTPase: AXF12_03865.
- GTP => Guanosine 3'-diphosphate 5'-triphosphate. ATP + GTP <=> AMP + Guanosine 3'-diphosphate 5'-triphosphate (R00429, EC 2.7.6.5). Catalysed by GTP diphosphokinase / guanosine-3',5'-bis(diphosphate) 3'-diphosphatase: AXF12_08905.
- Guanosine 3'-diphosphate 5'-triphosphate <=> Guanosine 3',5'-bis(diphosphate). Guanosine 3'-diphosphate 5'-triphosphate + H2O <=> Guanosine 3',5'-bis(diphosphate) + Orthophosphate (R03409, EC 3.6.1.11, 3.6.1.40). Catalysed by exopolyphosphatase / guanosine-5'-triphosphate,3'-diphosphate pyrophosphatase: AXF12_06895.
- Guanosine 3',5'-bis(diphosphate) <=> GDP. Guanosine 3',5'-bis(diphosphate) + H2O <=> GDP + Diphosphate (R00336, EC 3.1.7.2). Catalysed by GTP diphosphokinase / guanosine-3',5'-bis(diphosphate) 3'-diphosphatase: AXF12_08905.
- GTP => dGTP. GTP + Formate <=> dGTP + CO2 + H2O (R11633, EC 1.1.98.6). Catalysed by ribonucleoside-triphosphate reductase (formate): AXF12_01050.
- IDP <=> ITP. ATP + IDP <=> ADP + ITP (R00722, EC 2.7.4.6). Catalysed by nucleoside-diphosphate kinase: AXF12_00015.
- ITP => IMP. ITP + H2O <=> IMP + Diphosphate (R00720, EC 3.6.1.66). Catalysed by XTP/dITP diphosphohydrolase: AXF12_09520.
- alpha-D-Ribose 1-phosphate <=> D-Ribose 5-phosphate (R01057, EC 5.4.2.2). Catalysed by phosphoglucomutase: AXF12_08590.
- XTP => Xanthosine 5'-phosphate. XTP + H2O <=> Xanthosine 5'-phosphate + Diphosphate (R02720, EC 3.6.1.66). Catalysed by XTP/dITP diphosphohydrolase: AXF12_09520.
- dIDP <=> dITP. ATP + dIDP <=> ADP + dITP (R03530, EC 2.7.4.6). Catalysed by nucleoside-diphosphate kinase: AXF12_00015.
- dITP => 2'-Deoxyinosine 5'-phosphate. dITP + H2O <=> 2'-Deoxyinosine 5'-phosphate + Diphosphate (R03531, EC 3.6.1.66). Catalysed by XTP/dITP diphosphohydrolase: AXF12_09520.
- 3'-AMP => Adenosine. 3'-AMP + H2O <=> Adenosine + Orthophosphate (R01562, EC 3.1.3.6). Catalysed by 5'/3'-nucleotidase: AXF12_10410.
- Guanosine 3'-phosphate => Guanosine. Guanosine 3'-phosphate + H2O <=> Guanosine + Orthophosphate (R02148, EC 3.1.3.6). Catalysed by 5'/3'-nucleotidase: AXF12_10410.
- Sulfate => Adenylyl sulfate. ATP + Sulfate <=> Diphosphate + Adenylyl sulfate (R00529, EC 2.7.7.4). Catalysed by sulfate adenylyltransferase subunit 1: AXF12_03805; sulfate adenylyltransferase subunit 2: AXF12_09895.

[Modules complete in this genome]
- De novo purine biosynthesis, PRPP + glutamine => IMP (M00048)
- Adenine ribonucleotide biosynthesis, IMP => ADP,ATP (M00049)
- Guanine ribonucleotide biosynthesis, IMP => GDP,GTP (M00050)
- Deoxyribonucleotide biosynthesis, ADP/GDP/CDP/UDP => dATP/dGTP/dCTP/dUTP (M00053)
- PRPP biosynthesis, ribose-5P => PRPP (M00005)
